# DNA damage response > DNA repair polymerase activities > DNA polymerase (REV1)

Organism: Anthoceros agrestis
Source: MapMan bin assignment (PLAZA 5.0)

Genes assigned to this bin (1):
- AagrBONN_evm.TU.Sc2ySwM_228.1916

Identifier: 14.2.5
Parent bin: DNA damage response > DNA repair polymerase activities
